NAD(+) biosynthesis in Obba rivulosa

Class: Cofactor biosynthesis. Proteins placed by automatic annotation (unreviewed entries).

Sub-pathway: NAD(+) from nicotinamide D-ribonucleotide
Step 1 of 1: nicotinamide-nucleotide adenylyltransferase (EC 2.7.7.1). Genes: OBBRIDRAFT_380654 (A0A8E2AY27)
  beta-nicotinamide D-ribonucleotide + ATP + H(+) = diphosphate + NAD(+) [RHEA:21360]

Sub-pathway: nicotinate D-ribonucleotide from nicotinate
Step 1 of 1: nicotinate phosphoribosyltransferase (EC 6.3.4.21). Genes: OBBRIDRAFT_788914 (A0A8E2DSA8)
  5-phospho-alpha-D-ribose 1-diphosphate + nicotinate + ATP + H2O = nicotinate beta-D-ribonucleotide + ADP + phosphate + diphosphate [RHEA:36163]

Sub-pathway: quinolinate from L-kynurenine
Step 1 of 3: kynurenine 3-monooxygenase (EC 1.14.13.9). Genes: BNA4 (OBBRIDRAFT_24103, A0A8E2DST5)
  L-kynurenine + NADPH + O2 + H(+) = 3-hydroxy-L-kynurenine + NADP(+) + H2O [RHEA:20545]
Step 2 of 3: kynureninase (EC 3.7.1.3). Genes: BNA5 (OBBRIDRAFT_788760, A0A8E2DSS6)
  L-kynurenine + H2O = anthranilate + L-alanine + H(+) [RHEA:16813]
  3-hydroxy-L-kynurenine + H2O = 3-hydroxyanthranilate + L-alanine + H(+) [RHEA:25143]
Step 3 of 3: 3-hydroxyanthranilate 3,4-dioxygenase (EC 1.13.11.6). Genes: BNA1 (OBBRIDRAFT_796626, A0A8E2ALU2)
  3-hydroxyanthranilate + O2 = (2Z,4Z)-2-amino-3-carboxymuconate 6-semialdehyde [RHEA:17953]

Sub-pathway: nicotinate D-ribonucleotide from quinolinate
Step 1 of 1: nicotinate-nucleotide diphosphorylase (carboxylating) (EC 2.4.2.19). Genes: OBBRIDRAFT_811789 (A0A8E2AWC1)
  nicotinate beta-D-ribonucleotide + CO2 + diphosphate = quinolinate + 5-phospho-alpha-D-ribose 1-diphosphate + 2 H(+) [RHEA:12733]

Sub-pathway: deamido-NAD(+) from nicotinate D-ribonucleotide
Step 1 of 1: nicotinate-nucleotide adenylyltransferase (EC 2.7.7.18); nicotinamide-nucleotide adenylyltransferase (EC 2.7.7.1). Genes: OBBRIDRAFT_305151 (A0A8E2DPN9)
  nicotinate beta-D-ribonucleotide + ATP + H(+) = deamido-NAD(+) + diphosphate [RHEA:22860]
  beta-nicotinamide D-ribonucleotide + ATP + H(+) = diphosphate + NAD(+) [RHEA:21360]

Sub-pathway: NAD(+) from deamido-NAD(+) (L-Gln route)
Step 1 of 1: NAD(+) synthase (glutamine-hydrolyzing) (EC 6.3.5.1). Genes: OBBRIDRAFT_324833 (A0A8E2ANJ7)
  deamido-NAD(+) + L-glutamine + ATP + H2O = L-glutamate + AMP + diphosphate + NAD(+) + H(+) [RHEA:24384]
